L-phenylalanine biosynthesis in Mycolicibacterium confluentis

Class: Amino-acid biosynthesis. Proteins placed by automatic annotation (unreviewed entries).

Sub-pathway: phenylpyruvate from prephenate
Step 1 of 1: prephenate dehydratase (EC 4.2.1.51). Genes: pheA (MCNF_52640, A0A7I7Y4V8)
  prephenate + H(+) = 3-phenylpyruvate + CO2 + H2O [RHEA:21648]
